Homocysteine biosynthesis

Organism: Oryza sativa Indica Group
Source: Plant Reactome R-OSI-1119450; GO: obsolete homocysteine biosynthetic process (GO:0071268)

Inferred computationally, by protein orthology, from the curated rice pathway; names of forms and residue numbers follow that pathway's proteins.

Part of: Amino acid biosynthesis

Steps:

(1) Homoserine O-acetyltransferase
Equation: homoserine + Ac-CoA -> O-acetyl-L-homoserine + CoA-SH
Location: cytosol
Catalyst: homoserine O-acetyltransferase, homoserine O-acetyltransferase activity (EC 2.3.1.31)
Where:
  homoserine = L-homoserine
  Ac-CoA = acetyl-CoA(4-)
  CoA-SH = coenzyme A(4-)
  homoserine O-acetyltransferase = any of BGIOSGA005767, BGIOSGA001151

Participating genes (2): BGIOSGA001151, BGIOSGA005767